A KEGG organism pathway
Organism: Mesocricetus auratus (golden hamster) (Eukaryotes > Animals > Mammals > Rodents)
The steps and any description are KEGG's general ones. This genome's genes are matched to them by orthology.

Interactions and regulation (reference wiring, genes placed by orthology):
* Tnf activates Tnfrsf1a.
* Tnfrsf1a activates Fadd.
* The complex of Tradd + Fadd activates Casp8.
* Casp8 activates Bid and Casp3.
* Bid indirectly activates Bax.
* Bax indirectly activates the complex of 106021303 [CYC] group (106021303 [CYC], 101842058 [CYC], 110342638 [CYC], 101840173 [CYC], 121136793 [CYC], 101828663 [CYC], 121140190 [CYC]) + Apaf1 + Casp9.
* The complex of 106021303 [CYC] group + Apaf1 + Casp9 activates Casp3.
* Ifng activates Ifngr1.
* Ifngr2 activates Jak1/Jak2.
* Jak1/Jak2 activates Stat1 by phosphorylation.
* Stat1 induces expression of Ciita and Nos2.
* Ciita activates Rfx5/Rfxank/Rfxap, Nfya/Nfyb/Nfyc and Creb1.
* Creb1 induces expression of 110339871 [MHC2] group (110339871 [MHC2], 110339725 [MHC2], 101833734 [MHC2], 101829780 [MHC2], 101844521 [MHC2], 101834602 [MHC2], 101834868 [MHC2], 101822444 [MHC2], 101822719 [MHC2], 101828355 [MHC2], 101844256 [MHC2], 101844787 [MHC2], 101837127 [MHC2], 101843733 [MHC2]) and Cd74.
* Nfya/Nfyb/Nfyc induces expression of 110339871 [MHC2] group and Cd74.
* Rfx5/Rfxank/Rfxap induces expression of 110339871 [MHC2] group and Cd74.
* Calcium cation indirectly activates Casp9 and Camk2g group (Camk2g, Camk2b, Camk2d, Camk2a).
* Camk2g group activates Stat1 by phosphorylation.
* Akt2/Akt1/Akt3 inhibits Bad by phosphorylation.
* Bad dissociates from Bcl2.
* Bcl2 indirectly inhibits the complex of 106021303 [CYC] group + Apaf1 + Casp9.
* 106021303 [CYC] group activates Casp3.
* Mycobacterial trehalose dimycolate/Trehalose-6,6'-dibehenate activates Clec4e.
* Il10 activates the complex of Il10ra + Il10rb.
* The complex of Il10ra + Il10rb inhibits Ctss.
* Ctss indirectly activates Rfx5/Rfxank/Rfxap and Nfya/Nfyb/Nfyc.
* Ctss activates Creb1.
* The complex of Clec4e + Fcer1g activates Syk.
* Syk activates Card9.
* The complex of Clec7a + Src activates Syk.
* The complex of Card9 + Malt1 + Bcl10 indirectly activates Nfkb1/Rela.
* Nfkb1/Rela induces expression of Cebpb/Cebpg, Nos2, Tnf, Il6, Il12a/Il12b, Il18, Il23a and Il1a/Il1b.
* Cebpb/Cebpg inhibits Ciita.
* Lipoarabinomannan activates the complex of Tlr2 + Tlr1/Tlr6.
* The complex of Tlr2 + Tlr1/Tlr6 activates Myd88.
* Triacylated phosphatidyl-myo-inositol dimannoside/Tetraacylated phosphatidyl-myo-inositol dimannoside/Triacylated phosphatidyl-myo-inositol hexamannoside activates the complex of Tlr2 + Tlr1/Tlr6.
* Lipomannan activates the complex of Tlr2 + Tlr1/Tlr6.
* Cd14 activates Tlr2.
* The complex of Myd88 + Tirap activates Irak4 and Fadd.
* The complex of Myd88 + Tirap indirectly activates 101840476 [CYP27B1] and Vdr.
* Irak4 activates Irak1/Irak2.
* Irak1/Irak2 activates Traf6.
* Traf6 indirectly activates Nfkb1/Rela, Mapk14 group (Mapk14, Mapk13, Mapk11, Mapk12), Mapk1/Mapk3 and Mapk9/Mapk8/Mapk10.
* Mapk14 group indirectly induces expression of Nos2, Tnf, Il6, Il12a/Il12b, Il18, Il23a and Il1a/Il1b.
* Mapk9/Mapk8/Mapk10 indirectly induces expression of Nos2, Tnf, Il6, Il12a/Il12b, Il18, Il23a and Il1a/Il1b.
* Mapk1/Mapk3 indirectly induces expression of Nos2, Tnf, Il6, Il12a/Il12b, Il18, Il23a and Il1a/Il1b.
* Vdr indirectly activates Camp.
* Nod2 activates Ripk2.
* Ripk2 indirectly activates Nfkb1/Rela, Mapk14 group, Mapk1/Mapk3 and Mapk9/Mapk8/Mapk10.
* Hspa9 activates the complex of Tlr2 + Tlr1/Tlr6 and Tlr4.
* Tlr4 activates Myd88.
* Hspd1/106021236 [groEL]/121137093 [groEL] activates Tlr4.
* Lipopolysaccharide activates Tlr4.
* Mannose-capped lipoarabinomannan inhibits the complex of Tlr2 + Tlr1/Tlr6.
* Cd14 activates Tlr4.
* Rhoa/101833518 [RHOA] activates Raf1 by phosphorylation.
* Raf1 activates Nfkb1/Rela by phosphorylation.
* Tlr9 activates Myd88.
* Myd88 indirectly induces expression of 101824534 [IFNA] group (101824534 [IFNA], 101836898 [IFNA], 101836618 [IFNA], 101824794 [IFNA], 121144094 [IFNA], 121144095 [IFNA], 121144097 [IFNA], 121144098 [IFNA], 121144100 [IFNA], 121144101 [IFNA], 121144102 [IFNA], 121144103 [IFNA], 121144104 [IFNA], 121144105 [IFNA]) and Ifnb1.
* Triacylated phosphatidyl-myo-inositol hexamannoside/Tetraacylated phosphatidyl-myo-inositol hexamannoside activates 110343764 [CLEC4L_M] group (110343764 [CLEC4L_M], 121133987 [CLEC4L_M], 110340038 [CLEC4L_M], 106022434 [CLEC4L_M], 101825620 [CLEC4L_M], 110343762 [CLEC4L_M], 101836572 [CLEC4L_M], 101825102 [CLEC4L_M], 106022439 [CLEC4L_M]).
* 110343764 [CLEC4L_M] group binds the complex of Arhgef12 + Rhoa/101833518 [RHOA] and the complex of Lsp1 + Ksr1 + Plk3.
* 110343764 [CLEC4L_M] group indirectly activates Il10 and Tgfb1/Tgfb2/Tgfb3.
* The complex of Lsp1 + Ksr1 + Plk3 binds Raf1.
* Lipomannan activates 110343764 [CLEC4L_M] group.
* Mannose-capped lipoarabinomannan activates 110343764 [CLEC4L_M] group.
* Calcitriol activates Vdr.
* Triacylated phosphatidyl-myo-inositol dimannoside/Tetraacylated phosphatidyl-myo-inositol dimannoside/Triacylated phosphatidyl-myo-inositol hexamannoside activates the complex of Itgb2 + Itgam.
* C3 activates the complex of Itgax + Itgb2 and the complex of Itgb2 + Itgam.
* 1-Phosphatidyl-D-myo-inositol activates Pik3c3.
* The complex of Rab5a/Rab5b/Rab5c + Pik3c3 activates 1-Phosphatidyl-1D-myo-inositol 3-phosphate.
* 1-Phosphatidyl-1D-myo-inositol 3-phosphate indirectly activates Eea1.
* The complex of Eea1 + Rab5a/Rab5b/Rab5c indirectly activates Rab7a.
* Rab7a indirectly activates Ctsd, Atp6v0a2 group (Atp6v0a2, Atp6v0a4, Atp6v0a1, Tcirg1, Atp6v0d1, Atp6v0d2, Atp6v1h, Atp6ap1, Atp6v0c, Atp6v0b) and Lamp1/Lamp2.
* Triacylated phosphatidyl-myo-inositol pentamannoside/Tetraacylated phosphatidyl-myo-inositol pentamannoside/Triacylated phosphatidyl-myo-inositol hexamannoside activates Mrc2/Pla2r1/Mrc1.
* Mrc2/Pla2r1/Mrc1 indirectly activates Il10 and Tgfb1/Tgfb2/Tgfb3.
* Mannose-capped lipoarabinomannan indirectly inhibits Sphk2/Sphk1.
* Mannose-capped lipoarabinomannan activates Mrc2/Pla2r1/Mrc1.
* Mannose-capped lipoarabinomannan inhibits the complex of Itgb2 + Itgam and the complex of Itgax + Itgb2.
* Sphk2/Sphk1 activates Sphingosine 1-phosphate.
* Calcium cation activates Calml6 group (Calml6, Calm3, Calm2, Calm1, Calml4, 101825969 [CALM], 101840179 [CALM], 101840457 [CALM], 121136988 [CALM], 101833206 [CALM]).
* Calml6 group activates Camk2g group and Ppp3cc group (Ppp3cc, Ppp3ca, Ppp3cb, Ppp3r1, Ppp3r2).
* Camk2g group activates Pik3c3.

Genes:
* Tnf (101843732): tumor necrosis factor [K03156]
* Tnfrsf1a (101840696): tumor necrosis factor receptor superfamily member 1A [K03158]
* Tradd (101844833): tumor necrosis factor receptor type 1-associated DEATH domain protein [K03171]
* Fadd (101839512): FAS-associated death domain protein [K02373]
* Casp8 (101825474): caspase-8 isoform X1 [K04398; EC 3.4.22.61]
* Casp3 (101828960): caspase-3 [K02187; EC 3.4.22.56]
* Bid (110340167): BH3-interacting domain death agonist [K04726]
* Bax (101842912): apoptosis regulator BAX isoform X1 [K02159]
* 106021303: cytochrome c [K08738]
* 101842058: cytochrome c [K08738]
* 110342638: cytochrome c [K08738]
* 101840173: cytochrome c [K08738]
* 121136793: cytochrome c [K08738]
* 101828663: cytochrome c [K08738]
* 121140190: cytochrome c [K08738]
* Casp9 (101844218): caspase-9 [K04399; EC 3.4.22.62]
* Apaf1 (101832699): apoptotic protease-activating factor 1 [K02084]
* Akt2 (101842312): RAC-beta serine/threonine-protein kinase isoform X1 [K04456; EC 2.7.11.1]
* Akt1 (101825464): RAC-alpha serine/threonine-protein kinase [K04456; EC 2.7.11.1]
* Akt3 (101840296): RAC-gamma serine/threonine-protein kinase [K04456; EC 2.7.11.1]
* Bad (101836153): bcl2-associated agonist of cell death isoform X1 [K02158]
* Bcl2 (101833785): apoptosis regulator Bcl-2 [K02161]
* Camk2g (101830635): calcium/calmodulin-dependent protein kinase type II subunit gamma isoform X5 [K04515; EC 2.7.11.17]
* Camk2b (101833722): calcium/calmodulin-dependent protein kinase type II subunit beta isoform X13 [K04515; EC 2.7.11.17]
* Camk2d (101833285): calcium/calmodulin-dependent protein kinase type II subunit delta isoform X1 [K04515; EC 2.7.11.17]
* Camk2a (101841273): calcium/calmodulin-dependent protein kinase type II subunit alpha isoform X1 [K04515; EC 2.7.11.17]
* Ifng (101825431): interferon gamma precursor [K04687]
* Ifngr1 (101827289): interferon gamma receptor 1 [K05132]
* Ifngr2 (101828108): interferon gamma receptor 2 isoform X1 [K05133]
* Jak1 (101843653): tyrosine-protein kinase JAK1 [K11217; EC 2.7.10.2]
* Jak2 (101831977): tyrosine-protein kinase JAK2 [K04447; EC 2.7.10.2]
* Stat1 (101827798): signal transducer and activator of transcription 1-alpha/beta [K11220]
* Ciita (101825611): MHC class II transactivator isoform X1 [K08060; EC 2.7.11.1]
* Rfx5 (101833879): DNA-binding protein RFX5 [K08061]
* Rfxank (101836168): DNA-binding protein RFXANK isoform X3 [K08062]
* Rfxap (101823038): regulatory factor X-associated protein [K08063]
* Nfya (101834455): nuclear transcription factor Y subunit alpha isoform X1 [K08064]
* Nfyb (101843839): nuclear transcription factor Y subunit beta isoform X1 [K08065]
* Nfyc (101839606): nuclear transcription factor Y subunit gamma [K08066]
* Creb1 (101838929): cyclic AMP-responsive element-binding protein 1 [K05870]
* 110339871: H-2 class II histocompatibility antigen, E-S beta chain-like [K06752]
* 110339725: H-2 class II histocompatibility antigen, E-D beta chain-like [K06752]
* 101833734: H-2 class II histocompatibility antigen, I-E beta chain-like [K06752]
* 101829780: H-2 class II histocompatibility antigen, I-E beta chain-like [K06752]
* 101844521: class II histocompatibility antigen, M beta 1 chain [K06752]
* 101834602: H-2 class II histocompatibility antigen, A-U alpha chain [K06752]
* 101834868: rano class II histocompatibility antigen, A beta chain [K06752]
* 101822444: RLA class II histocompatibility antigen, DP alpha-1 chain [K06752]
* 101822719: HLA class II histocompatibility antigen, DP beta 1 chain isoform X1 [K06752]
* 101828355: H-2 class II histocompatibility antigen, E-U alpha chain [K06752]
* 101844256: HLA class II histocompatibility antigen, DO beta chain [K06752]
* 101844787: class II histocompatibility antigen, M alpha chain [K06752]
* 101837127: HLA class II histocompatibility antigen, DO alpha chain isoform X1 [K06752]
* 101843733: H-2 class II histocompatibility antigen, E-D beta chain-like [K06752]
* Cd74 (101841546): HLA class II histocompatibility antigen gamma chain isoform X2 [K06505]
* Ep300 (101838297): histone acetyltransferase p300 isoform X1 [K04498; EC 2.3.1.48]
* Crebbp (101842987): CREB-binding protein isoform X1 [K04498; EC 2.3.1.48]
* Il10 (101840942): interleukin-10 [K05443]
* Il10ra (101838397): interleukin-10 receptor subunit alpha [K05134]
* Il10rb (101828644): interleukin-10 receptor subunit beta isoform X1 [K05135]
* Ctss (101842997): cathepsin S isoform X1 [K01368; EC 3.4.22.27]
* Clec4e (101838451): C-type lectin domain family 4 member E [K10059]
* Fcer1g (101837124): high affinity immunoglobulin epsilon receptor subunit gamma [K07983]
* Clec7a (101824662): C-type lectin domain family 7 member A isoform X2 [K10074]
* Src (101834139): proto-oncogene tyrosine-protein kinase Src isoform X1 [K05704; EC 2.7.10.2]
* Syk (101830753): tyrosine-protein kinase SYK isoform X1 [K05855; EC 2.7.10.2]
* Card9 (101839684): caspase recruitment domain-containing protein 9 isoform X6 [K12794]
* Malt1 (101833071): mucosa-associated lymphoid tissue lymphoma translocation protein 1 isoform X1 [K07369; EC 3.4.22.-]
* Bcl10 (101844056): B-cell lymphoma/leukemia 10 [K07368]
* Nod2 (101838071): nucleotide-binding oligomerization domain-containing protein 2 isoform X1 [K10165]
* Ripk2 (101824238): receptor-interacting serine/threonine-protein kinase 2 isoform X1 [K08846; EC 2.7.11.1]
* Hspa9 (101837753): stress-70 protein, mitochondrial [K04043]
* 106021236: 60 kDa heat shock protein, mitochondrial-like [K04077; EC 5.6.1.7]
* Hspd1 (101844216): 60 kDa heat shock protein, mitochondrial [K04077; EC 5.6.1.7]
* 121137093: LOW QUALITY PROTEIN: 60 kDa heat shock protein, mitochondrial-like [K04077; EC 5.6.1.7]
* Lbp (101826995): lipopolysaccharide-binding protein [K05399]
* Tlr2 (101838156): toll-like receptor 2 isoform X1 [K10159]
* Tlr1 (101829979): toll-like receptor 1 [K05398]
* Tlr6 (101829709): toll-like receptor 6 isoform X1 [K10169]
* Tlr4 (101824088): toll-like receptor 4 [K10160]
* Cd14 (101839548): monocyte differentiation antigen CD14 [K04391]
* Tirap (101839883): toll/interleukin-1 receptor domain-containing adapter protein isoform X2 [K05403]
* Myd88 (101828578): myeloid differentiation primary response protein MyD88 [K04729]
* Irak4 (101824326): interleukin-1 receptor-associated kinase 4 [K04733; EC 2.7.11.1]
* Irak1 (101830300): interleukin-1 receptor-associated kinase 1 isoform X4 [K04730; EC 2.7.11.1]
* Irak2 (101830137): interleukin-1 receptor-associated kinase-like 2 isoform X1 [K04731; EC 2.7.11.1]
* Traf6 (101830563): TNF receptor-associated factor 6 [K03175; EC 2.3.2.27]
* Nfkb1 (101839499): nuclear factor NF-kappa-B p105 subunit isoform X1 [K02580]
* Rela (101831177): transcription factor p65 isoform X1 [K04735]
* Mapk14 (101824303): mitogen-activated protein kinase 14 isoform X1 [K04441; EC 2.7.11.24]
* Mapk13 (101824910): mitogen-activated protein kinase 13 [K04441; EC 2.7.11.24]
* Mapk11 (101826592): mitogen-activated protein kinase 11 isoform X1 [K04441; EC 2.7.11.24]
* Mapk12 (101833914): mitogen-activated protein kinase 12 [K04441; EC 2.7.11.24]
* Mapk1 (101825943): mitogen-activated protein kinase 1 [K04371; EC 2.7.11.24]
* Mapk3 (101841668): LOW QUALITY PROTEIN: mitogen-activated protein kinase 3 [K04371; EC 2.7.11.24]
* Mapk9 (101832187): mitogen-activated protein kinase 9 isoform X1 [K04440; EC 2.7.11.24]
* Mapk8 (101827071): mitogen-activated protein kinase 8 isoform X1 [K04440; EC 2.7.11.24]
* Mapk10 (101841730): mitogen-activated protein kinase 10 isoform X1 [K04440; EC 2.7.11.24]
* Nos2 (101823656): nitric oxide synthase, inducible [K13241; EC 1.14.13.39]
* Il6 (101839443): interleukin-6 [K05405]
* Il12a (101844248): interleukin-12 subunit alpha precursor [K05406]
* Il12b (101843678): interleukin-12 subunit beta precursor [K05425]
* Il18 (101836016): interleukin-18 [K05482]
* Il23a (101827862): interleukin-23 subunit alpha isoform X1 [K05426]
* Il1a (101838741): interleukin-1 alpha [K04383]
* Il1b (101839008): interleukin-1 beta [K04519]
* Cebpb (121134467): CCAAT/enhancer-binding protein beta [K10048]
* Cebpg (101828934): CCAAT/enhancer-binding protein gamma [K10049]
* Tlr9 (101844198): toll-like receptor 9 [K10161]
* 101824534: interferon alpha-12-like [K05414]
* 101836898: interferon alpha-12-like [K05414]
* 101836618: interferon alpha-12-like [K05414]
* 101824794: interferon alpha-9-like [K05414]
* 121144094: interferon alpha-12-like [K05414]
* 121144095: interferon alpha-12-like [K05414]
* 121144097: interferon alpha-12-like [K05414]
* 121144098: interferon alpha-12-like [K05414]
* 121144100: interferon alpha-9-like [K05414]
* 121144101: interferon alpha-12-like [K05414]
* 121144102: interferon alpha-12-like [K05414]
* 121144103: interferon alpha-12-like [K05414]
* 121144104: interferon alpha-12-like [K05414]
* 121144105: interferon alpha-12-like [K05414]
* Ifnb1 (121144026): interferon beta [K05415]
* 110343764: CD209 antigen-like protein C [K06563]
* 121133987: CD209 antigen-like protein E [K06563]
* 110340038: CD209 antigen-like protein C [K06563]
* 106022434: CD209 antigen-like protein C isoform X1 [K06563]
* 101825620: CD209 antigen-like protein C [K06563]
* 110343762: CD209 antigen-like protein E [K06563]
* 101836572: CD209 antigen-like protein A [K06563]
* 101825102: CD209 antigen-like protein B isoform X2 [K06563]
* 106022439: CD209 antigen-like protein E [K06563]
* Arhgef12 (101826512): rho guanine nucleotide exchange factor 12 isoform X1 [K07532]
* 101833518: transforming protein RhoA-like [K04513]
* Rhoa (101831918): transforming protein RhoA [K04513]
* Lsp1 (101828851): lymphocyte-specific protein 1 isoform X4 [K14957]
* Plk3 (101834719): serine/threonine-protein kinase PLK3 [K08862; EC 2.7.11.21]
* Ksr1 (101823206): kinase suppressor of Ras 1 isoform X6 [K14958]
* Raf1 (101843997): RAF proto-oncogene serine/threonine-protein kinase isoform X2 [K04366; EC 2.7.11.1]
* Tgfb1 (101834601): transforming growth factor beta-1 proprotein isoform X1 [K13375]
* Tgfb2 (101832748): transforming growth factor beta-2 proprotein isoform X1 [K13376]
* Tgfb3 (101840590): transforming growth factor beta-3 proprotein [K13377]
* 101840476: 25-hydroxyvitamin D-1 alpha hydroxylase, mitochondrial [K07438; EC 1.14.15.18]
* Vdr (101829584): vitamin D3 receptor [K08539]
* Camp (101829350): cathelicidin antimicrobial peptide [K13916]
* C3 (101842900): complement C3 [K03990]
* Itgax (101839335): integrin alpha-X isoform X1 [K06462]
* Itgb2 (101832272): integrin beta-2 [K06464]
* Itgam (101843173): integrin alpha-M isoform X1 [K06461]
* Mrc2 (101826356): LOW QUALITY PROTEIN: C-type mannose receptor 2 [K06560]
* Pla2r1 (101831037): secretory phospholipase A2 receptor [K06560]
* Mrc1 (101834395): macrophage mannose receptor 1 [K06560]
* Sphk2 (101840320): sphingosine kinase 2 [K04718; EC 2.7.1.91]
* Sphk1 (101822923): sphingosine kinase 1 isoform X2 [K04718; EC 2.7.1.91]
* Calml6 (121135759): calmodulin-like protein 6 [K02183]
* 101825969: calmodulin-1-like [K02183]
* 101840179: calmodulin-like protein 3 [K02183]
* 101840457: calmodulin-4 [K02183]
* Calm3 (101823161): calmodulin-3 [K02183]
* Calm2 (101832379): calmodulin-2 [K02183]
* Calm1 (101828975): calmodulin-1 [K02183]
* 121136988: calmodulin-alpha-like [K02183]
* Calml4 (101834468): calmodulin-like protein 4 [K02183]
* 101833206: calmodulin-A-like [K02183]
* Pik3c3 (101833643): phosphatidylinositol 3-kinase catalytic subunit type 3 [K00914; EC 2.7.1.137]
* Rab5a (101838485): ras-related protein Rab-5A [K07887]
* Rab5b (101822596): ras-related protein Rab-5B [K07888]
* Rab5c (101833039): ras-related protein Rab-5C [K07889]
* Eea1 (101837128): early endosome antigen 1 [K12478]
* Rab7a (101839102): ras-related protein Rab-7a [K07897; EC 3.6.5.2]
* Ctsd (101830112): cathepsin D [K01379; EC 3.4.23.5]
* Atp6v0a2 (101823409): V-type proton ATPase 116 kDa subunit a2 [K02154]
* Atp6v0a4 (101823317): V-type proton ATPase 116 kDa subunit a isoform X1 [K02154]
* Atp6v0a1 (101833148): V-type proton ATPase 116 kDa subunit a1 isoform X1 [K02154]
* Tcirg1 (101829318): V-type proton ATPase 116 kDa subunit a3 [K02154]
* Atp6v0d1 (101828470): V-type proton ATPase subunit d 1 [K02146]
* Atp6v0d2 (101823171): V-type proton ATPase subunit d 2 [K02146]
* Atp6v1h (101822803): V-type proton ATPase subunit H isoform X1 [K02144]
* Atp6ap1 (101827210): V-type proton ATPase subunit S1 isoform X1 [K03662]
* Atp6v0c (101834495): V-type proton ATPase 16 kDa proteolipid subunit [K02155]
* Atp6v0b (101835568): V-type proton ATPase 21 kDa proteolipid subunit [K03661]
* Lamp1 (101822960): lysosome-associated membrane glycoprotein 1 [K06528]
* Lamp2 (101830016): lysosome-associated membrane glycoprotein 2 isoform X2 [K06528]
* Ppp3cc (101833150): serine/threonine-protein phosphatase 2B catalytic subunit gamma isoform isoform X1 [K04348; EC 3.1.3.16]
* Ppp3ca (101838431): serine/threonine-protein phosphatase 2B catalytic subunit alpha isoform isoform X1 [K04348; EC 3.1.3.16]
* Ppp3cb (101840210): serine/threonine-protein phosphatase 2B catalytic subunit beta isoform isoform X1 [K04348; EC 3.1.3.16]
* Ppp3r1 (121134668): calcineurin subunit B type 1 isoform X1 [K06268]
* Ppp3r2 (106021831): calcineurin subunit B type 2 [K06268]
* Coro1a (101841934): coronin-1A [K13882]
* Fcgr1a (101840592): high affinity immunoglobulin gamma Fc receptor I [K06498]
* 101831114: LOW QUALITY PROTEIN: low affinity immunoglobulin gamma Fc region receptor III [K06472]
* Fcgr2b (101844813): low affinity immunoglobulin gamma Fc region receptor II-b isoform X2 [K12560]
* Fcgr4 (101822472): low affinity immunoglobulin gamma Fc region receptor III-like precursor [K06463]

Compounds on the reference map, across all species:
Calcium cation; Lipopolysaccharide; 1-Phosphatidyl-D-myo-inositol; Calcidiol; Calcitriol; 1-Phosphatidyl-1D-myo-inositol 3-phosphate; Sphingosine 1-phosphate; Trehalose-6,6'-dibehenate; Mycobacterial trehalose dimycolate; Lipomannan; Triacylated phosphatidyl-myo-inositol pentamannoside; Triacylated phosphatidyl-myo-inositol hexamannoside; Triacylated phosphatidyl-myo-inositol dimannoside; Tetraacylated phosphatidyl-myo-inositol dimannoside; Tetraacylated phosphatidyl-myo-inositol hexamannoside; Tetraacylated phosphatidyl-myo-inositol pentamannoside; Lipoarabinomannan; Mannose-capped lipoarabinomannan

The pathway described above: Tuberculosis - Mesocricetus auratus (golden hamster)
KEGG pathway maua05152
Class: Human Diseases > Infectious disease: bacterial

Tuberculosis, or TB, is an infectious disease caused by Mycobacterium tuberculosis. One third of the world's population is thought to be infected with TB. About 90% of those infected result in latent infections, and about 10% of latent infections develop active diseases when their immune system is impaired due to the age, other diseases such as AIDS or exposure to immunosuppressive drugs. TB is transmitted through the air and primarily attacks the lungs, then it can spread by the circulatory system to other parts of body. Once TB bacilli have entered the host by the respiratory route and infected macrophages in the lungs, they interfere with phagosomal maturation, antigen presentation, apoptosis and host immune system to establish persistent or latent infection.

Related pathways:
* MAPK signaling pathway; Apoptosis; Antigen processing and presentation; Toll-like receptor signaling pathway; NOD-like receptor signaling pathway; JAK-STAT signaling pathway
